Fatty acids biosynthesis in Candidatus Bipolaricaulis sibiricus

Genome GCA_004102645.1 (Other_Bacteria); 5 of 15 orthologous groups present.

- AccB, Biotin carboxyl carrier protein (COG0511): BIP78_0522 (QAA76288.1, 593 aa)
- FabH, 3-oxoacyl-[acyl-carrier-protein] synthase III (COG0332; EC 2.3.1.41;EC 2.3.1.180): BIP78_0839 (QAA76605.1, 348 aa)
  a fatty acyl-[ACP] + malonyl-[ACP] + H(+) = a 3-oxoacyl-[ACP] + holo-[ACP] + CO2; malonyl-[ACP] + acetyl-CoA + H(+) = 3-oxobutanoyl-[ACP] + CO2 + CoA
- FabG, 3-oxoacyl-[acyl-carrier-protein] reductase (COG1028; EC 1.1.1.100): BIP78_0840 (QAA76606.1, 254 aa), BIP78_1024 (QAA76790.1, 245 aa), BIP78_1574 (QAA77340.1, 270 aa)
  a (3R)-hydroxyacyl-[ACP] + NADP(+) = a 3-oxoacyl-[ACP] + NADPH + H(+)
- PaaJ, Acetyl-CoA acetyltransferase (COG0183; EC 2.3.1.9): BIP78_0843 (QAA76609.1, 419 aa)
  2 acetyl-CoA = acetoacetyl-CoA + CoA
- AcpP, Acyl carrier protein (COG0236): BIP78_1048 (QAA76814.1, 86 aa)
Not found in this genome: AccA (COG0825), AccC (COG0439), AccD (COG0777), FabD (COG0331), FabA (COG0764), FabI (COG0623), FabB (COG0304), FadB (COG1250), CaiD (COG1024), CaiA (COG1960)
